# Alanine, aspartate and glutamate metabolism - Aromatoleum petrolei
KEGG pathway apet00250
Organism: Aromatoleum petrolei (Prokaryotes > Bacteria > Betaproteobacteria > Aromatoleum)
The steps and any description are KEGG's general ones. This genome's genes are matched to them by orthology.
Class: Metabolism > Amino acid metabolism

Reactions
Succinate semialdehyde => Succinate. Succinate semialdehyde + NAD+ + H2O <=> Succinate + NADH + H+ (R00713, EC 1.2.1.16). Catalysed by succinate-semialdehyde dehydrogenase / glutarate-semialdehyde dehydrogenase: gabD (ToN1_08650).
Succinate semialdehyde => Succinate. Succinate semialdehyde + NADP+ + H2O <=> Succinate + NADPH + H+ (R00714, EC 1.2.1.16, 1.2.1.79). Catalysed by succinate-semialdehyde dehydrogenase / glutarate-semialdehyde dehydrogenase: gabD.
L-Glutamate <=> Ammonia + 2-Oxoglutarate. L-Glutamate + NAD+ + H2O <=> 2-Oxoglutarate + Ammonia + NADH + H+ (R00243, EC 1.4.1.2, 1.4.1.3). Catalysed by glutamate dehydrogenase (NAD(P)+): ToN1_12440, ToN1_47000; glutamate dehydrogenase: gdh (ToN1_29780).
L-Glutamate <=> Ammonia + 2-Oxoglutarate. L-Glutamate + NADP+ + H2O <=> 2-Oxoglutarate + Ammonia + NADPH + H+ (R00248, EC 1.4.1.13, 1.4.1.3, 1.4.1.4). Catalysed by glutamate dehydrogenase (NAD(P)+): ToN1_12440, ToN1_47000; glutamate dehydrogenase (NADP+): gdhA (ToN1_20100); glutamate synthase (NADPH) large chain: gltA1 (ToN1_21310); glutamate synthase (NADPH) small chain: gltD (ToN1_21300).
L-Glutamine + 2-Oxoglutarate => L-Glutamate. 2 L-Glutamate + NADP+ <=> L-Glutamine + 2-Oxoglutarate + NADPH + H+ (R00114, EC 1.4.1.13). Catalysed by glutamate synthase (NADPH) large chain: gltA1; glutamate synthase (NADPH) small chain: gltD.
L-Glutamine => Ammonia + L-Glutamate. L-Glutamine + H2O <=> L-Glutamate + Ammonia (R00256, EC 3.5.1.38, 6.3.5.5). Catalysed by carbamoyl-phosphate synthase large subunit: carB (ToN1_37920); carbamoyl-phosphate synthase small subunit: carA (ToN1_37910); glutamin-(asparagin-)ase: ansB (ToN1_12480).
L-Glutamine => Carbamoyl phosphate. 2 ATP + L-Glutamine + HCO3- + H2O <=> 2 ADP + Orthophosphate + L-Glutamate + Carbamoyl phosphate (R00575, EC 6.3.5.5). Catalysed by carbamoyl-phosphate synthase large subunit: carB; carbamoyl-phosphate synthase small subunit: carA.
L-Glutamine => D-Glucosamine 6-phosphate. L-Glutamine + D-Fructose 6-phosphate <=> L-Glutamate + D-Glucosamine 6-phosphate (R00768, EC 2.6.1.16). Catalysed by glutamine---fructose-6-phosphate transaminase (isomerizing): glmS (ToN1_21260).
L-Glutamine => 5-Phosphoribosylamine. 5-Phosphoribosylamine + Diphosphate + L-Glutamate <=> L-Glutamine + 5-Phospho-alpha-D-ribose 1-diphosphate + H2O (R01072, EC 2.4.2.14). Catalysed by amidophosphoribosyltransferase: purF (ToN1_37700).
(S)-1-Pyrroline-5-carboxylate <=> L-Glutamate. (S)-1-Pyrroline-5-carboxylate + NAD+ + 2 H2O <=> L-Glutamate + NADH + H+ (R00707, EC 1.2.1.88). Catalysed by RHH-type transcriptional regulator, proline utilization regulon repressor / proline dehydrogenase / delta 1-pyrroline-5-carboxylate dehydrogenase: putA (ToN1_33640).
(S)-1-Pyrroline-5-carboxylate <=> L-Glutamate. (S)-1-Pyrroline-5-carboxylate + NADP+ + 2 H2O <=> L-Glutamate + NADPH + H+ (R00708, EC 1.2.1.88). Catalysed by RHH-type transcriptional regulator, proline utilization regulon repressor / proline dehydrogenase / delta 1-pyrroline-5-carboxylate dehydrogenase: putA.
L-Alanine <=> Pyruvate. L-Alanine + 2-Oxoglutarate <=> Pyruvate + L-Glutamate (R00258, EC 2.6.1.2). Catalysed by alanine-synthesizing transaminase: alaA (ToN1_38960).
Pyruvate => L-Alanine. L-Alanine + NAD+ + H2O <=> Pyruvate + Ammonia + NADH + H+ (R00396, EC 1.4.1.1). Catalysed by alanine dehydrogenase: ald (ToN1_25180).
L-Aspartate => Oxaloacetate. L-Aspartate + H2O + Oxygen <=> Oxaloacetate + Ammonia + Hydrogen peroxide (R00357, EC 1.4.3.16). Catalysed by L-aspartate oxidase: nadB (ToN1_09980).
L-Asparagine => L-Aspartate. L-Asparagine + H2O <=> L-Aspartate + Ammonia (R00485, EC 3.5.1.1, 3.5.1.38). Catalysed by L-asparaginase: ToN1_00140, ToN1_21910; glutamin-(asparagin-)ase: ansB.
L-Aspartate => Fumarate. L-Aspartate <=> Fumarate + Ammonia (R00490, EC 4.3.1.1). Catalysed by aspartate ammonia-lyase: aspA (ToN1_38500).
L-Aspartate <=> L-Asparagine. ATP + L-Aspartate + L-Glutamine + H2O <=> AMP + Diphosphate + L-Asparagine + L-Glutamate (R00578, EC 6.3.5.4). Catalysed by asparagine synthase (glutamine-hydrolysing): ToN1_15880, ToN1_15960, asnB (ToN1_38890).
L-Aspartate => N6-(1,2-Dicarboxyethyl)-AMP. GTP + IMP + L-Aspartate <=> GDP + Orthophosphate + N6-(1,2-Dicarboxyethyl)-AMP (R01135, EC 6.3.4.4). Catalysed by adenylosuccinate synthase: purA (ToN1_33290).
N6-(1,2-Dicarboxyethyl)-AMP => Fumarate. N6-(1,2-Dicarboxyethyl)-AMP <=> Fumarate + AMP (R01083, EC 4.3.2.2). Catalysed by adenylosuccinate lyase: purB (ToN1_16920).
L-Aspartate => N-Carbamoyl-L-aspartate. Carbamoyl phosphate + L-Aspartate <=> Orthophosphate + N-Carbamoyl-L-aspartate (R01397, EC 2.1.3.2). Catalysed by aspartate carbamoyltransferase catalytic subunit: pyrB (ToN1_18040).
L-Aspartate => N-(L-Arginino)succinate. ATP + L-Citrulline + L-Aspartate <=> AMP + Diphosphate + N-(L-Arginino)succinate (R01954, EC 6.3.4.5). Catalysed by argininosuccinate synthase: argG (ToN1_36670).
N-(L-Arginino)succinate => Fumarate. N-(L-Arginino)succinate <=> Fumarate + L-Arginine (R01086, EC 4.3.2.1). Catalysed by argininosuccinate lyase: argH (ToN1_34410).

Compounds on the reference map, across all species
Ammonia; Pyruvate; L-Glutamate; 2-Oxoglutarate; Oxaloacetate; L-Alanine; Succinate; L-Aspartate; L-Glutamine; Fumarate; L-Asparagine; Citrate; Carbamoyl phosphate; Succinate semialdehyde; 4-Aminobutanoate; D-Glucosamine 6-phosphate; D-Aspartate; N-Carbamoyl-L-aspartate; 2-Oxoglutaramate; N-Acetyl-L-aspartate; 2-Oxosuccinamate; 5-Phosphoribosylamine; N-(L-Arginino)succinate; N6-(1,2-Dicarboxyethyl)-AMP; (S)-1-Pyrroline-5-carboxylate; N-Acetylaspartylglutamate; beta-Citryl-L-glutamate; N-Acetylaspartylglutamylglutamate

Related pathways
Glycolysis / Gluconeogenesis; Citrate cycle (TCA cycle); Arginine biosynthesis; Purine metabolism; Pyrimidine metabolism; Glycine, serine and threonine metabolism; Monobactam biosynthesis; Lysine biosynthesis; Arginine and proline metabolism; Histidine metabolism; beta-Alanine metabolism; Cyanoamino acid metabolism; D-Amino acid metabolism; Glutathione metabolism; Amino sugar and nucleotide sugar metabolism; Pyruvate metabolism; Glyoxylate and dicarboxylate metabolism; Butanoate metabolism; C5-Branched dibasic acid metabolism; Nicotinate and nicotinamide metabolism; Pantothenate and CoA biosynthesis; Porphyrin metabolism; Nitrogen metabolism
